Organism: Gossypium hirsutum
Source: MapMan bin assignment (PLAZA 5.0)

Peroxisomal acetyl-CoA synthetase (9):
Gohir.A02G053400 Gohir.A10G170500 Gohir.D02G058100 Gohir.D10G177600 Gohir.D02G058000 Gohir.A02G053300 Gohir.A02G053200 Gohir.A09G065000 Gohir.D09G064000

MapMan bin: Lipid metabolism > lipid degradation > fatty acid degradation > glyoxylate cycle > acetate-malate shunt
Identifier: 5.7.3.6.6
Parent bin: Lipid metabolism > lipid degradation > fatty acid degradation > glyoxylate cycle
Child terms with annotated genes: Lipid metabolism > lipid degradation > fatty acid degradation > glyoxylate cycle > acetate-malate shunt > peroxisomal acetyl-CoA synthetase (ACN/BZU) (9)
